Organism: Chenopodium quinoa
Source: MapMan bin assignment (PLAZA 5.0)

Endomembrane system (40):
AUR62002287, AUR62003174, AUR62008534, AUR62010691, AUR62010981, AUR62012317, AUR62012465, AUR62012559, AUR62015963, AUR62016356, AUR62017879, AUR62017880, AUR62021490, AUR62022573, AUR62024125, AUR62028614, AUR62031591, AUR62032339, AUR62033865, AUR62036489, AUR62036508, AUR62037086, AUR62037087, AUR62038056, AUR62038182,
AUR62041486, LOC110681980, LOC110686188, LOC110689273, LOC110690119, LOC110698664, LOC110699349, LOC110700962, LOC110702415, LOC110714008, LOC110722427, LOC110726337, LOC110728738, LOC110729646, LOC110736286

Mitochondrion (23):
- AUR62016181
- AUR62019687
- AUR62021363
- AUR62027599
- AUR62033412
- AUR62034120
- AUR62037710
- AUR62039571
- AUR62041287
- LOC110686137 (probable mitochondrial-processing peptidase subunit beta, mitochondrial)
- LOC110687048 (mitochondrial inner membrane protease ATP23-like)
- LOC110692321 (mitochondrial-processing peptidase subunit alpha-like)
- LOC110692985 (probable mitochondrial intermediate peptidase, mitochondrial)
- LOC110698582 (presequence protease 1, chloroplastic/mitochondrial-like)
- LOC110701195 (probable Xaa-Pro aminopeptidase 3)
- LOC110704966 (presequence protease 1, chloroplastic/mitochondrial-like)
- LOC110716719 (xaa-Pro dipeptidase-like)
- LOC110716987 (xaa-Pro dipeptidase-like)
- LOC110722086 (probable mitochondrial-processing peptidase subunit beta, mitochondrial)
- LOC110728606 (mitochondrial inner membrane protease subunit 1-like)
- LOC110735176 (probable mitochondrial-processing peptidase subunit beta, mitochondrial)
- LOC110736523 (probable Xaa-Pro aminopeptidase 3)
- LOC110738974 (probable mitochondrial-processing peptidase subunit beta, mitochondrial)

Plastid (19):
- AUR62010971
- AUR62012231
- AUR62019178
- AUR62019179
- AUR62021480
- AUR62024389
- AUR62035791
- LOC110686423 (thylakoidal processing peptidase 1, chloroplastic-like)
- LOC110686545 (probable zinc metalloprotease EGY2, chloroplastic)
- LOC110688800 (probable zinc metalloprotease EGY1, chloroplastic)
- LOC110690126 (probable thylakoidal processing peptidase 2, chloroplastic)
- LOC110699257 (probable zinc metalloprotease EGY2, chloroplastic)
- LOC110704832 (carboxyl-terminal-processing peptidase 2, chloroplastic-like)
- LOC110707231 (carboxyl-terminal-processing peptidase 3, chloroplastic-like)
- LOC110733113 (stromal processing peptidase, chloroplastic-like)
- LOC110734353 (stromal processing peptidase, chloroplastic-like)
- LOC110736094 (probable membrane metalloprotease ARASP2, chloroplastic)
- LOC110739874 (probable zinc metalloprotease EGY1, chloroplastic)
- LOC110740286 (carboxyl-terminal-processing peptidase 2, chloroplastic-like)

MapMan bin: Protein modification > targeting peptide maturation
Identifier: 18.11
Parent bin: Protein modification
Child terms with annotated genes: Protein modification > targeting peptide maturation > endomembrane system (40); Protein modification > targeting peptide maturation > mitochondrion (23); Protein modification > targeting peptide maturation > plastid (19)
